Capsule polysaccharide biosynthesis in Ligilactobacillus ceti DSM 22408

Class: Capsule biogenesis. Proteins placed by automatic annotation (unreviewed entries).

Member: non-specific protein-tyrosine kinase (EC 2.7.10.2). Genes: IV53_GL000349 (A0A0R2KG86)
  L-tyrosyl-[protein] + ATP = O-phospho-L-tyrosyl-[protein] + ADP + H(+) [RHEA:10596]
